Pathway: Vitamin B6 metabolism - Vulcanisaeta distributa
KEGG pathway vdi00750
Organism: Vulcanisaeta distributa (Prokaryotes > Archaea > Thermoproteota > Vulcanisaeta)
Genes are placed on KEGG's reference pathway by orthology. The organism may not use every step.
Class: Metabolism > Metabolism of cofactors and vitamins

[Reactions]
- D-Ribose 5-phosphate + D-Glyceraldehyde 3-phosphate + L-Glutamine => Pyridoxal phosphate. D-Ribose 5-phosphate + D-Glyceraldehyde 3-phosphate + L-Glutamine <=> Pyridoxal phosphate + L-Glutamate + 3 H2O + Orthophosphate (R10089, EC 4.3.3.6). Catalysed by pyridoxal 5'-phosphate synthase pdxS subunit: Vdis_0573; pyridoxal 5'-phosphate synthase pdxT subunit: Vdis_0574.
- O-Phospho-4-hydroxy-L-threonine => 4-Hydroxy-L-threonine. O-Phospho-4-hydroxy-L-threonine + H2O <=> 4-Hydroxy-L-threonine + Orthophosphate (R05086, EC 4.2.3.1). Catalysed by threonine synthase: Vdis_0606, Vdis_2493, Vdis_0629.

[Modules complete in this genome]
- Pyridoxal phosphate biosynthesis, R5P + glyceraldehyde-3P + glutamine => pyridoxal-P (M00916)
